Protein translocation > chloroplast > inner envelope Sec2 post-import insertion system > component SecY2
Allium sativum, MapMan bin assignment (PLAZA 5.0)

Identifier: 23.1.4.2
Parent bin: Protein translocation > chloroplast > inner envelope Sec2 post-import insertion system

Genes assigned to this bin (1):
- Asa6G03695
